Pyrimidine degradation in Thalassotalea crassostreae LPB0090

Genome GCF_001831495.1 (Gammaproteobacteria); 4 of 7 orthologous groups present.

- PncA, Ureidoacrylate amidohydrolase (COG1335; EC 3.5.1.110): LT090_RS16330 (WP_068547734.1, 184 aa)
  (1) (Z)-3-ureidoacrylate + H2O + H(+) = (Z)-3-aminoacrylate + NH4(+) + CO2. (2) (Z)-2-methylureidoacrylate + H2O + H(+) = (Z)-2-methylaminoacrylate + NH4(+) + CO2
- RidA, Enamine deaminase RidA (COG0251; EC 3.5.99.10): LT090_RS00660 (WP_068546199.1, 130 aa), LT090_RS09735 (WP_068545451.1, 168 aa), LT090_RS13000 (WP_068547189.1, 143 aa), LT090_RS14170 (WP_068545829.1, 146 aa), LT090_RS15895 (WP_068544512.1, 116 aa)
  (1) 2-iminobutanoate + H2O = 2-oxobutanoate + NH4(+). (2) 2-iminopropanoate + H2O = pyruvate + NH4(+)
- NfnB, Malonic semialdehyde reductase (COG0778; EC 1.1.1.298): LT090_RS04600 (WP_068546752.1, 224 aa), LT090_RS08295 (WP_068546381.1, 183 aa), LT090_RS13090 (WP_082897229.1, 223 aa)
  3-hydroxypropanoate + NADP(+) = 3-oxopropanoate + NADPH + H(+)
- RutF, NADH-flavin reductase (COG1853; EC 1.5.1.42): LT090_RS16335 (WP_068547733.1, 200 aa)
  FMNH2 + NAD(+) = FMN + NADH + 2 H(+)
Not found in this genome: SsuD (COG2141), YdfG (COG4221), UraA (COG2233)
